Isoleucine, leucine, valine biosynthesis in Halopenitus persicus CBA1233

Genome GCF_002355635.1 (Euryarchaeota); 10 of 11 orthologous groups present.

- IlvA, Threonine deaminase (COG1171; EC 4.3.1.19): CPZ00_RS02120 (WP_096389228.1, 461 aa), CPZ00_RS03155 (WP_096389585.1, 435 aa), CPZ00_RS04505 (WP_096391598.1, 426 aa), CPZ00_RS08895 (WP_096390565.1, 403 aa)
  L-threonine = 2-oxobutanoate + NH4(+)
- IlvB, Acetolactate synthase large subunit (COG0028; EC 2.2.1.6): CPZ00_RS03485 (WP_096389649.1, 556 aa), CPZ00_RS04630 (WP_096389842.1, 566 aa), CPZ00_RS06925 (WP_096390232.1, 548 aa), CPZ00_RS13275 (WP_096391318.1, 644 aa)
  2 pyruvate + H(+) = (2S)-2-acetolactate + CO2
- IlvH, Acetolactate synthase small subunit (COG0440; EC 2.2.1.6): CPZ00_RS13280 (WP_233255184.1, 221 aa)
  2 pyruvate + H(+) = (2S)-2-acetolactate + CO2
- IlvC, Ketol-acid reductoisomerase (COG0059; EC 1.1.1.86): CPZ00_RS13285 (WP_096391320.1, 350 aa)
  (1) (2R)-2,3-dihydroxy-3-methylbutanoate + NADP(+) = (2S)-2-acetolactate + NADPH + H(+). (2) (2R,3R)-2,3-dihydroxy-3-methylpentanoate + NADP(+) = (S)-2-ethyl-2-hydroxy-3-oxobutanoate + NADPH + H(+)
- IlvD, Dihydroxyacid dehydratase (COG0129; EC 4.2.1.9): CPZ00_RS05185 (WP_096389943.1, 596 aa)
  (2R)-2,3-dihydroxy-3-methylbutanoate = 3-methyl-2-oxobutanoate + H2O
- LeuA, Isopropylmalate synthase (COG0119; EC 2.3.3.13): CPZ00_RS10105 (WP_096390768.1, 545 aa), CPZ00_RS13265 (WP_172861869.1, 403 aa)
  3-methyl-2-oxobutanoate + acetyl-CoA + H2O = (2S)-2-isopropylmalate + CoA + H(+)
- LeuC, 3-isopropylmalate dehydratase large subunit (COG0065; EC 4.2.1.33): CPZ00_RS13290 (WP_096391321.1, 473 aa)
  (2R,3S)-3-isopropylmalate = (2S)-2-isopropylmalate
- LeuD, 3-isopropylmalate dehydratase small subunit (COG0066; EC 4.2.1.33): CPZ00_RS13295 (WP_096391322.1, 234 aa)
  (2R,3S)-3-isopropylmalate = (2S)-2-isopropylmalate
- IlvE, Branched-chain amino acid aminotransferase (COG0115; EC 2.6.1.42): CPZ00_RS06245 (WP_096390112.1, 309 aa)
  L-leucine + 2-oxoglutarate = 4-methyl-2-oxopentanoate + L-glutamate
- AspB, Alanine aminotransferase (COG0436; EC 2.6.1.2): CPZ00_RS00680 (WP_096388913.1, 382 aa), CPZ00_RS00690 (WP_096388915.1, 383 aa), CPZ00_RS00845 (WP_199243407.1, 363 aa), CPZ00_RS04015 (WP_096389743.1, 372 aa), CPZ00_RS06715 (WP_199243402.1, 384 aa), CPZ00_RS10590 (WP_096390845.1, 366 aa), CPZ00_RS12040 (WP_096391097.1, 376 aa)
  L-alanine + 2-oxoglutarate = pyruvate + L-glutamate
Not found in this genome: TyrB (COG1448)
